Carbohydrate-active enzymes of one genome, by CAZy family (locus or protein name [GenBank protein]).
Glycoside Hydrolases (GH) in 33 proteins; GlycosylTransferases (GT) in 37 proteins; Polysaccharide Lyases (PL) in 2 proteins; Carbohydrate Esterases (CE) in 3 proteins; Auxiliary Activitys (AA) in 1 proteins; Carbohydrate-Binding Modules (CBM) in 20 proteins

GH2
  ACN08U_02820 (EbgA) [XPP67426.1]
  ACN08U_13425 [XPP69422.1]
GH3
  ACN08U_06760 (NagZ) [XPP68153.1]
GH9
  ACN08U_13300 [XPP69404.1]
GH16
  ACN08U_16940 [XPP70025.1]
GH18
  ACN08U_11780 [XPP69128.1]
  ACN08U_07470 [XPP68330.1]
GH18+CBM5
  ACN08U_04430 [XPP67716.1]
  ACN08U_05605 [XPP67938.1]
GH18+CBM5+CBM73
  ACN08U_04180 [XPP67671.1]
GH19+CBM5+CBM5
  ACN08U_03740 [XPP67592.1]
GH20
  ACN08U_01920 [XPP67259.1]
  ACN08U_13310 [XPP69406.1]
  ACN08U_20375 [XPP70614.1]
GH23
  ACN08U_12715 (SltY) [XPP69293.1]
  ACN08U_02425 (MltC) [XPP67353.1]
  ACN08U_05030 [XPP67827.1]
  ACN08U_19315 (MltF) [XPP70410.1]
  ACN08U_09915 [XPP68779.1]
GH23+CBM50+CBM50+CBM50
  ACN08U_18725 [XPP70329.1]
GH63
  ACN08U_02805 (YgjK) [XPP67423.1]
GH73
  ACN08U_19790 (FlgJ) [XPP70500.1]
GH94
  ACN08U_13315 [XPP69407.1]
GH102
  ACN08U_18420 (MltA) [XPP70278.1]
GH103
  ACN08U_20605 [XPP70659.1]
GH105
  ACN08U_03680 [XPP67581.1]
GH154
  ACN08U_03705 [XPP67586.1]
GHnc
  ACN08U_11215 [XPP69023.1]
  ACN08U_22015 [XPP70957.1]
  ACN08U_18195 [XPP70236.1]
GT1
  ACN08U_13640 [XPP69462.1]
GT2
  ACN08U_03100 [XPP67478.1]
  ACN08U_07335 [XPP68304.1]
  ACN08U_16165 [XPP69884.1]
  ACN08U_16815 [XPP70009.1]
  ACN08U_16950 [XPP70027.1]
  ACN08U_16175 [XPP69886.1]
  ACN08U_16945 [XPP70026.1]
  ACN08U_16955 [XPP70028.1]
  ACN08U_16960 [XPP70029.1]
  ACN08U_11810 [XPP69134.1]
GT4
  ACN08U_11375 [XPP69052.1]
  ACN08U_11335 [XPP69044.1]
  ACN08U_11865 [XPP69143.1]
  ACN08U_16820 [XPP70010.1]
  ACN08U_16850 [XPP70016.1]
  ACN08U_11855 [XPP69141.1]
  ACN08U_02525 (fragment) [XPP67372.1]
  ACN08U_11320 [XPP69041.1]
  ACN08U_16200 [XPP69891.1]
  ACN08U_16785 [XPP70003.1]
GT9
  ACN08U_16195 (WaaF) [XPP69890.1]
  ACN08U_16180 [XPP69887.1]
GT19
  ACN08U_18605 (LpxB) [XPP70311.1]
GT28
  ACN08U_17370 (MurG) [XPP70107.1]
GT30
  ACN08U_16190 (WaaA) [XPP69889.1]
GT51
  ACN08U_18945 (MtgA) [XPP70372.1]
  ACN08U_16425 [XPP69934.1]
  ACN08U_02735 (MrcB) [XPP67410.1]
  ACN08U_17590 (MrcB) [XPP70150.1]
GT119
  ACN08U_06135 (RodA) [XPP68038.1]
  ACN08U_18875 (MrdB) [XPP70358.1]
  ACN08U_17365 (FtsW) [XPP70106.1]
GT121
  ACN08U_16205 [XPP69892.1]
GTnc
  ACN08U_07325 [XPP68302.1]
  ACN08U_16835 [XPP70013.1]
  ACN08U_02515 [XPP67370.1]
PL8
  ACN08U_03685 [XPP67582.1]
PLnc
  ACN08U_11325 [XPP69042.1]
CE9
  ACN08U_03665 (NagA) [XPP67578.1]
  ACN08U_06720 (NagA) [XPP68145.1]
CE11
  ACN08U_17395 (LpxC) [XPP70112.1]
AA10+CBM5+CBM5
  ACN08U_04710 [XPP67765.1]
CBM5+CBM5+GH19
  ACN08U_04730 [XPP67769.1]
CBM5+CBM73
  ACN08U_07270 [XPP68295.1]
CBM5+CBM73+GH18
  ACN08U_10085 [XPP68812.1]
CBM5+GH18+CBM5
  ACN08U_09630 [XPP68736.1]
CBM50
  ACN08U_05540 (LysM) [XPP67926.1]
  ACN08U_15225 [XPP69711.1]
  ACN08U_18040 [XPP70221.1]
  ACN08U_02725 [XPP67408.1]
  ACN08U_20505 (MepM) [XPP70639.1]
CBM50+CBM50+CBM50
  ACN08U_14130 [XPP69545.1]
CBMnc
  ACN08U_05765 [XPP67967.1]

The entry described above is Photobacterium leiognathi subsp. mandapamensis Sc7.11.